Pyridoxal phosphate biosynthesis in Sedimentisphaera salicampi ST-PulAB-D4

Genome GCF_002117005.1 (Planctomycetota); 4 of 8 orthologous groups present.

- PdxB, 4-phosphoerythronate dehydrogenase (COG1052; EC 1.1.1.290): STSP1_RS04615 (WP_085755226.1, 333 aa)
  4-phospho-D-erythronate + NAD(+) = (R)-3-hydroxy-2-oxo-4-phosphooxybutanoate + NADH + H(+)
- dxs, Deoxyxylulose-5-phosphate synthase (COG1154; EC 2.2.1.7): STSP1_RS09245 (WP_085756066.1, 641 aa)
  D-glyceraldehyde 3-phosphate + pyruvate + H(+) = 1-deoxy-D-xylulose 5-phosphate + CO2
- pdxA, 4-hydroxy-L-threonine phosphate dehydrogenase PdxA (COG1995; EC 1.1.1.262): STSP1_RS00075 (WP_085754389.1, 337 aa), STSP1_RS05630 (WP_226997518.1, 348 aa)
  4-(phosphooxy)-L-threonine + NAD(+) = 3-amino-2-oxopropyl phosphate + CO2 + NADH
- pdxJ, Pyridoxine 5'-phosphate synthase PdxJ (COG0854; EC 2.6.99.2): STSP1_RS02325 (WP_085754809.1, 236 aa)
  3-amino-2-oxopropyl phosphate + 1-deoxy-D-xylulose 5-phosphate = pyridoxine 5'-phosphate + phosphate + 2 H2O + H(+)
Not found in this genome: pdxK (COG2240), pdxH (COG0259), SNZ1 (COG0214), SNZ2 (COG0311)
